MapMan bin: Chromatin organisation > nucleosome remodeling > SWI/SNF chromatin remodeling complexes > plant-specific components > component LFR
Species: Triticum turgidum
Database: MapMan bin assignment (PLAZA 5.0)
Identifier: 12.4.1.3.1
Parent bin: Chromatin organisation > nucleosome remodeling > SWI/SNF chromatin remodeling complexes > plant-specific components

Genes assigned to this bin (2):
- TRITD6Av1G124340
- TRITD6Bv1G119690
